Carbon fixation in photosynthetic organisms - Salinicola sp. JS01
KEGG pathway sajs00710
Organism: Salinicola sp. JS01 (Prokaryotes > Bacteria > other Gammaproteobacteria > Salinicola)
The steps and any description are KEGG's general ones. This genome's genes are matched to them by orthology.
Class: Metabolism > Energy metabolism

Reductive pentose phosphate cycle (Calvin cycle) (module M00165, partly present)
Step 1: CO2 + D-Ribulose 1,5-bisphosphate => 3-Phospho-D-glycerate. Reaction R00024. No gene is listed for this step.
Step 2: 3-Phospho-D-glycerate => 3-Phospho-D-glyceroyl phosphate. ATP + 3-Phospho-D-glycerate <=> ADP + 3-Phospho-D-glyceroyl phosphate (R01512, EC 2.7.2.3). Catalysed by phosphoglycerate kinase: QO259_01955.
Step 3: 3-Phospho-D-glyceroyl phosphate => D-Glyceraldehyde 3-phosphate. D-Glyceraldehyde 3-phosphate + Orthophosphate + NAD+ <=> 3-Phospho-D-glyceroyl phosphate + NADH + H+ (R01061, EC 1.2.1.12). Catalysed by glyceraldehyde 3-phosphate dehydrogenase (phosphorylating): gap (QO259_03255), QO259_07350.
Step 4: D-Glyceraldehyde 3-phosphate <=> Glycerone phosphate (R01015, EC 5.3.1.1). Catalysed by triosephosphate isomerase (TIM): QO259_02035, tpiA (QO259_20080).
Step 5: D-Glyceraldehyde 3-phosphate + Glycerone phosphate => D-Fructose 1,6-bisphosphate. D-Fructose 1,6-bisphosphate <=> Glycerone phosphate + D-Glyceraldehyde 3-phosphate (R01068, EC 4.1.2.13). Catalysed by fructose-bisphosphate aldolase, class I: QO259_01980, QO259_02095.
Step 6: D-Fructose 1,6-bisphosphate => D-Fructose 6-phosphate. Reaction R00762. No gene is listed for this step.
Step 7: D-Fructose 6-phosphate + D-Glyceraldehyde 3-phosphate <=> D-Erythrose 4-phosphate + D-Xylulose 5-phosphate (R01067, EC 2.2.1.1). Catalysed by transketolase: tkt (QO259_02030), QO259_18650, QO259_18655.
Step 8: D-Erythrose 4-phosphate + Glycerone phosphate => Sedoheptulose 1,7-bisphosphate. Sedoheptulose 1,7-bisphosphate <=> Glycerone phosphate + D-Erythrose 4-phosphate (R01829, EC 4.1.2.13). Catalysed by fructose-bisphosphate aldolase, class I: QO259_01980, QO259_02095.
Step 9: From the product of step 7: D-Erythrose 4-phosphate + D-Fructose 6-phosphate => Sedoheptulose 7-phosphate + D-Glyceraldehyde 3-phosphate. Sedoheptulose 7-phosphate + D-Glyceraldehyde 3-phosphate <=> D-Erythrose 4-phosphate + D-Fructose 6-phosphate (R08575, EC 2.2.1.2). Catalysed by transaldolase: tal (QO259_13055).
Step 10: From the product of step 8: Sedoheptulose 1,7-bisphosphate => Sedoheptulose 7-phosphate. Reaction R01845. No gene is listed for this step.
Step 11: Sedoheptulose 7-phosphate + D-Glyceraldehyde 3-phosphate <=> D-Ribose 5-phosphate + D-Xylulose 5-phosphate (R01641, EC 2.2.1.1). Catalysed by transketolase: tkt, QO259_18650, QO259_18655.
Step 12: D-Ribose 5-phosphate <=> D-Ribulose 5-phosphate (R01056, EC 5.3.1.6). Catalysed by ribose 5-phosphate isomerase A: rpiA (QO259_19145); ribose 5-phosphate isomerase B: rpiB (QO259_02045).
Step 13: From the product of step 11: D-Xylulose 5-phosphate => D-Ribulose 5-phosphate. D-Ribulose 5-phosphate <=> D-Xylulose 5-phosphate (R01529, EC 5.1.3.1). Catalysed by ribulose-phosphate 3-epimerase: rpe (QO259_06915).
Step 14: D-Ribulose 5-phosphate => D-Ribulose 1,5-bisphosphate. ATP + D-Ribulose 5-phosphate <=> ADP + D-Ribulose 1,5-bisphosphate (R01523, EC 2.7.1.19). Catalysed by phosphoribulokinase: QO259_02730.

C4-dicarboxylic acid cycle, phosphoenolpyruvate carboxykinase type (module M00170, partly present)
Step 1: Phosphoenolpyruvate => Oxaloacetate. Orthophosphate + Oxaloacetate <=> H2O + Phosphoenolpyruvate + CO2 (R00345, EC 4.1.1.31). Catalysed by phosphoenolpyruvate carboxylase: ppc (QO259_07710).
Step 2: Oxaloacetate <=> L-Aspartate. Reaction R00355. No gene is listed for this step.
Step 3: L-Aspartate <=> Oxaloacetate. Reaction R00355. No gene is listed for this step.
Step 4: Oxaloacetate => Phosphoenolpyruvate. ATP + Oxaloacetate <=> ADP + Phosphoenolpyruvate + CO2 (R00341, EC 4.1.1.49). Catalysed by phosphoenolpyruvate carboxykinase (ATP): QO259_04040.

Further reactions
(S)-Malate <=> Pyruvate + CO2. (S)-Malate + NADP+ <=> Pyruvate + CO2 + NADPH + H+ (R00216, EC 1.1.1.40). Catalysed by malate dehydrogenase (oxaloacetate-decarboxylating)(NADP+): QO259_14195.
